Lipoate biosynthesis in Kordiimonas pumila N18

Genome GCF_015240255.1 (Alphaproteobacteria); 3 of 3 orthologous groups present.

- LipA, Lipoate synthase (COG0320; EC 2.8.1.8): ICL80_RS10650 (WP_194212085.1, 305 aa)
  [[Fe-S] cluster scaffold protein carrying a second [4Fe-4S](2+) cluster] + N(6)-octanoyl-L-lysyl-[protein] + 2 oxidized [2Fe-2S]-[ferredoxin] + 2 S-adenosyl-L-methionine + 4 H(+) = [[Fe-S] cluster scaffold protein] + N(6)-[(R)-dihydrolipoyl]-L-lysyl-[protein] + 4 Fe(3+) + 2 hydrogen sulfide + 2 5'-deoxyadenosine + 2 L-methionine + 2 reduced [2Fe-2S]-[ferredoxin]
- LipB, Lipoate-protein ligase B (COG0321; EC 2.3.1.181): ICL80_RS12490 (WP_194212760.1, 244 aa)
  octanoyl-[ACP] + L-lysyl-[protein] = N(6)-octanoyl-L-lysyl-[protein] + holo-[ACP] + H(+)
- LplA, Lipoate-protein ligase A (COG0095; EC 6.3.1.20): ICL80_RS08785 (WP_194211463.1, 248 aa)
  L-lysyl-[lipoyl-carrier protein] + (R)-lipoate + ATP = N(6)-[(R)-lipoyl]-L-lysyl-[lipoyl-carrier protein] + AMP + diphosphate + H(+)
